Non-homologous end-joining - Drosophila simulans
KEGG pathway dsi03450
Organism: Drosophila simulans (Eukaryotes > Animals > Insects > Diptera)
Projected from a reference pathway through KEGG orthologs, so not all of it need apply to this organism.
Class: Genetic Information Processing > Replication and repair

Nonhomologous end joining (NHEJ) eliminates DNA double-strand breaks (DSBs) by direct ligation. NHEJ involves binding of the KU heterodimer to double-stranded DNA ends, recruitment of DNA-PKcs (MRX complex in yeast), processing of ends, and recruitment of the DNA ligase IV (LIG4)-XRCC4 complex, which brings about ligation. A recent study shows that bacteria accomplish NHEJ using just two proteins (Ku and DNA ligase), whereas eukaryotes require many factors. NHEJ repairs DSBs at all stages of the cell cycle, bringing about the ligation of two DNA DSBs without the need for sequence homology, and so is error-prone.

Genes:
* Dsim_GD18751 (Dsimw501_GD18751): uncharacterized protein [K10884]
* Dsim_GD21940 (Dsimw501_GD21940): uncharacterized protein [K10885]
* Dsim_GD27483 (Dsimw501_GD27483): uncharacterized protein [K10777; EC 6.5.1.1]
* Dsim_GD11670 (Dsimw501_GD11670): uncharacterized protein [K10866; EC 3.6.-.-]
* Dsim_GD23775 (Dsimw501_GD23775): uncharacterized protein [K10865]
* Dsim_GD25512 (Dsimw501_GD25512): uncharacterized protein [K04799; EC 3.1.-.-]
